L-threonine biosynthesis in Pedobacter terrae

Class: Amino-acid biosynthesis. Proteins placed by automatic annotation (unreviewed entries).

Sub-pathway: L-threonine from L-aspartate
Step 1 of 5: aspartate kinase (EC 2.7.2.4). Genes: SAMN05421827_101367 (A0A1G7NIE8), SAMN05421827_11447 (A0A1G7YPW6)
  L-aspartate + ATP = 4-phospho-L-aspartate + ADP [RHEA:23776]
Step 1 of 5: aspartate kinase (EC 2.7.2.4); homoserine dehydrogenase (EC 1.1.1.3). Genes: SAMN05421827_12934 (A0A1G8DGQ3)
  L-aspartate + ATP = 4-phospho-L-aspartate + ADP [RHEA:23776]
  L-homoserine + NAD(+) = L-aspartate 4-semialdehyde + NADH + H(+) [RHEA:15757]
  L-homoserine + NADP(+) = L-aspartate 4-semialdehyde + NADPH + H(+) [RHEA:15761]
Step 2 of 5: aspartate-semialdehyde dehydrogenase (EC 1.2.1.11). Genes: asd (SAMN05421827_11332, A0A1G7Y928)
  L-aspartate 4-semialdehyde + phosphate + NADP(+) = 4-phospho-L-aspartate + NADPH + H(+) [RHEA:24284]
Step 3 of 5: homoserine dehydrogenase (EC 1.1.1.3). Genes: SAMN05421827_101544 (A0A1G7NXB1)
  L-homoserine + NADP(+) = L-aspartate 4-semialdehyde + NADPH + H(+) [RHEA:15761]
Step 4 of 5: homoserine kinase (EC 2.7.1.39). Genes: thrB (SAMN05421827_12935, A0A1G8DGL8)
  L-homoserine + ATP = O-phospho-L-homoserine + ADP + H(+) [RHEA:13985]
Step 5 of 5: threonine synthase (EC 4.2.3.1). Genes: SAMN05421827_12936 (A0A1G8DHW6)
  O-phospho-L-homoserine + H2O = L-threonine + phosphate [RHEA:10840]
